glucose and glucose-1-phosphate degradation

Organism: Oryza sativa japonica
Source: OryzaCyc PMN 17 (computationally predicted pathway/genome database)

Identifier: GLUCOSE1PMETAB-PWY
Pathway class: Sugar Degradation
References: PMID 1648777, 9023215, 19028900, 3926746, 4625870, 14882337, 20215780, 14275652, 12782623

Summary:
Supporting evidence for this pathway in Oryza sativa Japonica Group: Enzyme(s) that catalyzes one or more of the key reactions in this pathway were predicted in Oryza sativa Japonica Group. Summary from MetaCyc: General Background It is well known that Escherichia coli can use glucose as a sole source of carbon and energy. The D isomer of glucose is widely found in nature and D-glucopyranose is predominant in aqueous solution. Exogenous D-glucopyranose enters the cell through outer membrane porins and is then actively transported into the cell via the inner membrane phosphotransferase system (PTS) which transforms it into D-glucopyranose 6-phosphate as it crosses the cell membrane. D-glucopyranose 6-phosphate is also produced biosynthetically during gluconeogenesis. D-glucopyranose 6-phosphate is one of the basic precursor metabolites for biosynthetic pathways. It is also a substrate for the central degradative pathways glycolysis and the pentose phosphate cycle. Escherichia coli can also grow on exogenously supplied glucose-1-phosphate (minimal medium containing glucose 1-phosphate) as sole carbon source [PMID 1648777]. Endogenous α-D-glucopyranose 1-phosphate is an intermediate in the metabolism of glycogen and D-galactose. It is a building block for the sugar nucleotide UDP-α-D-glucose, which is used in some biosynthetic pathways. Reviewed by Mayer, C. and W. Boos in (see below). About This Pathway Substrates D-glucopyranose and α-D-glucopyranose 1-phosphate may be derived from exogenous sources, or endogenously produced, as indicated by the input pathway links. In general, the ability to utilize sugars and their modes of utilization are strain-dependent in Escherichia coli. Exogenous β-D-glucopyranose uptake via the PTS curbs the utilization of other exogenous sugars, which is known as the glucose effect. This effect is lost if β-D-glucopyranose becomes limiting. Under these conditions β-D-glucopyranose can also enter the cell without phosphorylation, via outer membrane porins and the Mgl ABC transporter (not shown). Endogenous β-D-glucopyranose can be produced by pathways for the degradation of glucose-containing disaccharides such as maltose (see pathway glycogen degradation I) α,α-trehalose, α-lactose and melibiose, as shown in the pathway links. In contrast to exogenous β-D-glucopyranose which is phosphorylated by the PTS, endogenous β-D-glucopyranose is phosphorylated by glucokinase before entering central metabolism, as shown in the pathway links (in [PMID 9023215]). More recently, a role for glucokinase and glucose in a complex regulatory mechanism for maltose utilization involving Glk, MalT, Mlc and PtsG has been proposed [PMID 19028900]. It is possible that high levels of β-D-glucopyranose could accumulate inside the cell under certain conditions. It has been shown that the maltose acetyltransferase product of gene maa efficiently acetylates both maltose and β-D-glucopyranose (not shown). Evidence suggests that acetylation could be a detoxification mechanism in which acetylated β-D-glucopyranose diffuses from the cell [PMID 7012137, 1856235]. There is evidence that β-D-glucopyranose can be oxidized to D-glucono-1,5-lactone (glucono-δ-lactone) by inner membrane glucose dehydrogenase. However, the fate of the D-glucono-1,5-lactone remains unclear. It has been reported that membrane vesicles from glucose-grown Escherichia coli oxidized glucose to gluconate in the presence of pyrroloquinoline quinone, a cofactor for glucose dehydrogenase [PMID 3926746]. A gluconolactonase (EC 3.1.1.17) has been partially characterized in Escherichia coli, but its D-gluconate product was not specifically identified [PMID 4625870] and no gene encoding this enzyme has been identified. D-gluconate can be degraded by a glucose utilization pathway that was described early [PMID 14882337], as shown in the pathway link. In addition, more recent work suggested possible excretion of D-gluconate although this compound was not specifically identified [PMID 20215780]. α-D-glucopyranose 1-phosphate is reversibly converted by phosphoglucomutase to α-D-glucose 6-phosphate. α-D-glucopyranose 1-phosphate is used in glycogen biosynthesis (see glycogen biosynthesis I (from ADP-D-Glucose)) and is produced during glycogen degradation (see glycogen degradation I). α-D-glucose 6-phosphate may spontaneously convert to β-D-glucose 6-phosphate in the physiological pH range [PMID 14275652]. In addition, a glucose-6-phosphate 1-epimerase had been identified in Escherichia coli ATCC 9637 that could catalyze this production of β-D-glucose 6-phosphate. Several phosphatases may catalyze the production of D-glucose (anomeric form unspecified) from α-D-glucopyranose 1-phosphate. The product of gene agp is a periplasmic enzyme that scavenges glucose and allows Escherichia coli to grow with glucose-1-phosphate as sole carbon source [PMID 1648777] and in [PMID 12782623]. Reviewed in Mayer, C. and W. Boos (2005) "Hexose/Pentose and Hexitol/Pentitol Metabolism." EcoSal module 3.4.1.

Reactions in order:
1. H2O + α-D-glucopyranose 1-phosphate => phosphate + D-glucopyranose (EC 3.1.3.10; GLUCOSE-1-PHOSPHAT-RXN)
   no enzyme is linked to this step in the database
2. a ubiquinone [inner membrane (sensu Gram-negative Bacteria)] + D-glucopyranose [out] => a ubiquinol [inner membrane (sensu Gram-negative Bacteria)] + D-glucono-1,5-lactone [out] (EC 1.1.5.2; RXN0-6373)
   no enzyme is linked to this step in the database
3. D-glucono-1,5-lactone + H2O => H+ + D-gluconate (EC 3.1.1.17; GLUCONOLACT-RXN; spontaneous)
4. D-glucopyranose + ATP => D-glucopyranose 6-phosphate + ADP + H+ (EC 2.7.1.1, 2.7.1.2; GLUCOKIN-RXN)
   no enzyme is linked to this step in the database
   follows step 1
5. α-D-glucopyranose 1-phosphate <=> D-glucopyranose 6-phosphate (EC 5.4.2.2; PHOSPHOGLUCMUT-RXN)
   enzyme: phosphoglucomutase (alpha-D-glucose-1,6-bisphosphate-dependent), encoded by Os03g0712700, Os07g0447800, Os06g0476200, Os10g0189100

Genes (4): Os03g0712700, Os07g0447800, Os06g0476200, Os10g0189100
